# Vancomycin resistance - Desulfococcus multivorans
KEGG pathway dml01502
Organism: Desulfococcus multivorans (Prokaryotes > Bacteria > Thermodesulfobacteriota > Desulfococcus)
Genes are placed on KEGG's reference pathway by orthology. The organism may not use every step.
Class: Human Diseases > Drug resistance: antimicrobial

Genes:
- ddlB1 (Dmul_00470): DdlB1: D-alanine--D-alanine ligase [K01921; EC 6.3.2.4]
- ddlB2 (Dmul_00480): DdlB2: D-alanine--D-alanine ligase [K01921; EC 6.3.2.4]
- ddlA (Dmul_37370): DdlA: D-alanine--D-alanine ligase [K01921; EC 6.3.2.4]
- alr (Dmul_00430): Alr: alanine racemase [K01775; EC 5.1.1.1]
- murF (Dmul_27800): MurF: UDP-N-acetylmuramoyl-L-alanyl-D-glutamate-2,6-diaminopimelate ligase [K01929; EC 6.3.2.10]
- mraY (Dmul_27790): MraY: phospho-N-acetylmuramoyl-pentapeptide-transferase [K01000; EC 2.7.8.13]
- murG (Dmul_27760): MurG: undecaprenyldiphospho-muramoylpentapeptide beta-N-acetylglucosaminyltransferase [K02563; EC 2.4.1.227]
